Solute transport > channels > MIP family
Quercus lobata, MapMan bin assignment (PLAZA 5.0)

Identifier: 24.3.1
Parent bin: Solute transport > channels
Child terms with annotated genes: Solute transport > channels > MIP family > Nodulin-26-like intrinsic protein (NIP) (9); Solute transport > channels > MIP family > plasma membrane intrinsic protein (PIP) (15); Solute transport > channels > MIP family > tonoplast intrinsic protein (TIP) (9); Solute transport > channels > MIP family > small basic intrinsic protein (SIP) (4); Solute transport > channels > MIP family > X-intrinsic protein (XIP) (6)

Solute transport > channels > MIP family > Nodulin-26-like intrinsic protein (NIP) (9):
LOC115969299, LOC115981357, LOC115992614, LOC115992677, NIP5;1, NIP6;1, NIP7;1, QL02p082257, QL11p004059

Solute transport > channels > MIP family > plasma membrane intrinsic protein (PIP) (15):
- LOC115952894 (probable aquaporin PIP1-4)
- LOC115953209 (probable aquaporin PIP2-5)
- LOC115955346 (probable aquaporin PIP2-5)
- LOC115955510 (aquaporin PIP1-3)
- LOC115958598 (probable aquaporin PIP2-6)
- LOC115977783 (aquaporin PIP-type-like)
- LOC115983477 (aquaporin PIP2-7)
- PIP1;5 (plasma membrane intrinsic protein 1;5)
- QL01p022196
- QL01p036505
- QL08p055804
- QL08p055838
- QL08p055918
- QL11p050829
- QL93p2024_0064

Solute transport > channels > MIP family > tonoplast intrinsic protein (TIP) (9):
DELTA-TIP GAMMA-TIP LOC115970750 LOC115972320 LOC115980430 LOC115980447 LOC115987893 TIP1;3 TIP5;1

Solute transport > channels > MIP family > small basic intrinsic protein (SIP) (4):
LOC115954283, LOC115954416, LOC115973546, QL07p015194

Solute transport > channels > MIP family > X-intrinsic protein (XIP) (6):
LOC115967001 QL11p047314 QL11p047358 QL11p047392 QL11p047414 QL11p047417
